UMP biosynthesis via de novo pathway in Micrococcus flavus

Class: Pyrimidine metabolism. Proteins placed by automatic annotation (unreviewed entries).

Sub-pathway: (S)-dihydroorotate from bicarbonate
Step 1 of 3: carbamoyl-phosphate synthase (glutamine-hydrolyzing) (EC 6.3.5.5); glutaminase (EC 3.5.1.2). Genes: carA (BJ976_000936, A0A7W7L2S5)
  hydrogencarbonate + L-glutamine + 2 ATP + H2O = carbamoyl phosphate + L-glutamate + 2 ADP + phosphate + 2 H(+) [RHEA:18633]
  L-glutamine + H2O = L-glutamate + NH4(+) [RHEA:15889]
Step 1 of 3: carbamoyl-phosphate synthase (glutamine-hydrolyzing) (EC 6.3.5.5); carbamoyl-phosphate synthase (ammonia) (EC 6.3.4.16). Genes: carB (BJ976_000937, A0A4Y8WV15)
  hydrogencarbonate + L-glutamine + 2 ATP + H2O = carbamoyl phosphate + L-glutamate + 2 ADP + phosphate + 2 H(+) [RHEA:18633]
  hydrogencarbonate + NH4(+) + 2 ATP = carbamoyl phosphate + 2 ADP + phosphate + 2 H(+) [RHEA:18029]
Step 2 of 3: aspartate carbamoyltransferase (EC 2.1.3.2). Genes: pyrB (BJ976_000933, A0A4Y8WU09)
  carbamoyl phosphate + L-aspartate = N-carbamoyl-L-aspartate + phosphate + H(+) [RHEA:20013]
Step 3 of 3: dihydroorotase (EC 3.5.2.3). Genes: pyrC (BJ976_000934, A0A4Y8WUL0)
  (S)-dihydroorotate + H2O = N-carbamoyl-L-aspartate + H(+) [RHEA:24296]

Sub-pathway: orotate from (S)-dihydroorotate (quinone route)
Step 1 of 1: dihydroorotate dehydrogenase (quinone) (EC 1.3.5.2). Genes: pyrD (BJ976_000973, A0A4Y8WVV3)
  (S)-dihydroorotate + a quinone = orotate + a quinol [RHEA:30187]

Sub-pathway: UMP from orotate
Step 1 of 2: orotate phosphoribosyltransferase (EC 2.4.2.10). Genes: pyrE (BJ976_002003, A0A4Y8X323)
  orotidine 5'-phosphate + diphosphate = orotate + 5-phospho-alpha-D-ribose 1-diphosphate [RHEA:10380]
Step 2 of 2: orotidine-5'-phosphate decarboxylase (EC 4.1.1.23). Genes: BJ976_000938 (A0A4Y8WV44)
  orotidine 5'-phosphate + H(+) = UMP + CO2 [RHEA:11596]
